Organism: Citrullus lanatus

Inferred computationally, by protein orthology, from the curated rice pathway; names of forms and residue numbers follow that pathway's proteins.

Steps (the source gives no order; links and order are inferred where one step's product is used by another):

Reaction 1: DWARF3 (D3) [nucleoplasm]->D53/D3 complex [nucleoplasm]
Inputs: Cla002255 + Homologues of DWARF53 (D53)
Outputs: D53/D3 complex
Location: nucleoplasm
Where:
  Homologues of DWARF53 (D53) = any of Cla008159, Cla006596
  D53/D3 complex = complex of Cla002255, Homologues of DWARF53 (D53)
Follows, from another pathway: Expression of DWARF3
Leads to: step 2, step 4

Reaction 2: Formation of D53 repressor complex
Inputs: D53/D3 complex + TPL/TPR
Outputs: D3/D53/TPR:TPL complex
Location: nucleoplasm
Where:
  TPL/TPR = any of Homologues of TPL/TPR1 (Os01g0254100), Cla019946
  Homologues of TPL/TPR1 (Os01g0254100) = any of Cla012739, Cla016690
  D3/D53/TPR:TPL complex = complex of TPL/TPR, D53/D3 complex

Reaction 3: Strigolactone (SL) binds to its receptor D14
Inputs: Cla022623 + strigolactone
Outputs: Strigolactone D14 complex
Location: nucleoplasm
Where:
  Strigolactone D14 complex = complex of strigolactone, Cla022623
Leads to: step 4

Reaction 4: Ubiquitination of D53 in response to SL availability.
Inputs: Ubiquitination complex + E2 + D53/D3 complex + Strigolactone D14 complex
Outputs: D53/Ubiquitination complex
Location: nucleoplasm
Where:
  E2 = any of Cla016360, Homologues of E2 like
  Homologues of E2 like = any of Cla013423, Cla004222, Cla015830, Cla021188, Cla004913
  D53/Ubiquitination complex = complex of Cla002255, Homologues of DWARF53 (D53), Ubiquitination complex, E2
Leads to: step 5

Reaction 5: proteosome mediated degradation of D53
Inputs: D53/Ubiquitination complex
Outputs: proteosome mediated degraded D53
Location: nucleoplasm

Reaction 6: Transcription of IPA1
Outputs: Homologues of IPA1 (SPL14)
Location: nucleoplasm
Negative regulators: Homologues of DWARF53 (D53)
Where:
  Homologues of IPA1 (SPL14) = any of Cla017529, Cla018546, Cla019041

Participating genes (sub-pathways included) (18): Cla002255, Cla004222, Cla004913, Cla006596, Cla008159, Cla012739, Cla013423, Cla015830, Cla016360, Cla016690, Cla017529, Cla018546, Cla019041, Cla019946, Cla020870, Cla021188, Cla022211, Cla022623

These steps make up the pathway: Strigolactone signaling
Plant Reactome R-CLA-5654828; GO: response to strigolactone (GO:1902347)

Parent pathway: Hormone signaling, transport, and metabolism; Shoot gravitropism: development, growth, and architecture of shoot in response to gravity
Sub-pathways:
- Strigolactone biosynthesis